Heme A biosynthesis in Bradyrhizobium jicamae

Class: Porphyrin-containing compound metabolism. Proteins placed by automatic annotation (unreviewed entries).

Sub-pathway: heme A from heme O
Step 1 of 1: heme a synthase (EC 1.17.99.9). Genes: ctaA (CQ12_29790, A0A0R3KXL7)
  Fe(II)-heme o + 2 A + H2O = Fe(II)-heme a + 2 AH2 [RHEA:63388]
